Lipoprotein biosynthesis (N-acyl transfer) in Labedaea rhizosphaerae

Class: Protein modification. Proteins placed by automatic annotation (unreviewed entries).

Member: apolipoprotein N-acyltransferase (EC 2.3.1.269). Genes: lnt (EV186_10980, A0A4V3CXP6)
  N-terminal S-1,2-diacyl-sn-glyceryl-L-cysteinyl-[lipoprotein] + a glycerophospholipid = N-acyl-S-1,2-diacyl-sn-glyceryl-L-cysteinyl-[lipoprotein] + a 2-acyl-sn-glycero-3-phospholipid + H(+) [RHEA:48228]
